EMBL GEMs Desulfuromonas acetoxidans DSM 684: Arginine and proline metabolism
Organism: Desulfuromonas acetoxidans DSM 684
23 reactions and 21 genes.
The model file names no subsystems; reactions are grouped by the subsystem or pathway that their identifiers have in BiGG, VMH, KEGG or MetaCyc, so a group may be only a fragment of its pathway.

1. Acetylornithine deacetylase (ACODA), EC 3.5.1.16
   N2-Acetyl-L-ornithine + H2O → Acetate + Ornithine  (cytosol)

2. Ornithine carbamoyltransferase (OCBT), EC 2.1.3.3
   Carbamoyl phosphate + Ornithine ⇌ L-Citrulline + H+ + Phosphate  (cytosol)
   Genes: WP_005997966.1

3. Argininosuccinate synthase (ARGSS), EC 6.3.4.5
   L-Aspartate + ATP + L-Citrulline → AMP + N(omega)-(L-Arginino)succinate + H+ + Diphosphate  (cytosol)
   Genes: WP_005997969.1

4. Argininosuccinate lyase (ARGSL), EC 4.3.2.1
   N(omega)-(L-Arginino)succinate ⇌ L-Arginine + Fumarate  (cytosol)
   Genes: WP_005997972.1

5. Arginine decarboxylase (ARGDC), EC 4.1.1.19
   L-Arginine + H+ → Agmatine + CO2  (cytosol)
   Genes: WP_005998693.1

6. Adenosylmethionine decarboxylase (ADMDC), EC 4.1.1.50
   S-Adenosyl-L-methionine + H+ → S-Adenosylmethioninamine + CO2  (cytosol)
   Genes: WP_006002789.1

7. Spermidine synthase (SPMS), EC 2.5.1.16
   S-Adenosylmethioninamine + Putrescine → 5-Methylthioadenosine + H+ + Spermidine  (cytosol)
   Genes: WP_005998691.1

8. 5  methylthioadenosine phosphorylase (MTAP), EC 2.4.2.28
   5-Methylthioadenosine + Phosphate → Adenine + 5-Methylthio-5-deoxy-D-ribose 1-phosphate  (cytosol)
   Genes: WP_005999460.1

9. 5-methylthioribose-1-phosphate isomerase (MTRI), EC 5.3.1.23
   5-Methylthio-5-deoxy-D-ribose 1-phosphate ⇌ 5-Methylthio-5-deoxy-D-ribulose 1-phosphate  (cytosol)
   Genes: WP_005998007.1 or WP_005998427.1

10. 5-Methylthio-5-deoxy-D-ribulose 1-phosphate dehydratase (MDRPD), EC 4.2.1.109
   5-Methylthio-5-deoxy-D-ribulose 1-phosphate → H2O + 2,3-diketo-5-methylthio-1-phosphopentane  (cytosol)

11. 2,3-diketo-5-methylthio-1-phosphopentane degradation reaction (DKMPPD3)
   3 H2O + 2 NAD+ + 2,3-diketo-5-methylthio-1-phosphopentane → Formate + 4 H+ + 2 NADH + Phosphate + 2-keto-4-methylthiobutyrate  (cytosol)

12. 2-keto-4-methylthiobutyrate transamination (UNK3), EC 2.6.1.5, 2.6.1.57
   L-Glutamate + 2-keto-4-methylthiobutyrate → 2-Oxoglutarate + L-Methionine  (cytosol)

13. Acetylornithine transaminase (ACOTA), EC 2.6.1.11
   N2-Acetyl-L-ornithine + 2-Oxoglutarate ⇌ N-Acetyl-L-glutamate 5-semialdehyde + L-Glutamate  (cytosol)
   Genes: WP_005997965.1

14. N-acetyl-g-glutamyl-phosphate reductase (AGPR), EC 1.2.1.38
   N-Acetyl-L-glutamate 5-semialdehyde + NADP+ + Phosphate ⇌ N-Acetyl-L-glutamyl 5-phosphate + H+ + NADPH  (cytosol)

15. N-acetylglutamate synthase (ACGS), EC 2.3.1.1
   Acetyl-CoA + L-Glutamate → N-Acetyl-L-glutamate + CoA + H+  (cytosol)
   Genes: WP_006000923.1

16. Acetylglutamate kinase (ACGK), EC 2.7.2.8
   N-Acetyl-L-glutamate + ATP → N-Acetyl-L-glutamyl 5-phosphate + ADP  (cytosol)
   Genes: WP_005997964.1

17. Glutamate 5-kinase (GLU5K), EC 2.7.2.11
   ATP + L-Glutamate → ADP + L-Glutamate 5-phosphate  (cytosol)
   Genes: WP_040367614.1

18. Glutamate-5-semialdehyde dehydrogenase (G5SD), EC 1.2.1.41
   L-Glutamate 5-phosphate + H+ + NADPH → L-Glutamate 5-semialdehyde + NADP+ + Phosphate  (cytosol)
   Genes: WP_006002460.1

19. L-glutamate 5-semialdehyde dehydratase (spontaneous) (G5SADs)
   L-Glutamate 5-semialdehyde → 1-Pyrroline-5-carboxylate + H+ + H2O  (cytosol)
   Genes: none (spontaneous)

20. Pyrroline-5-carboxylate reductase (P5CR), EC 1.5.1.2
   1-Pyrroline-5-carboxylate + 2 H+ + NADPH → NADP+ + L-Proline  (cytosol)
   Genes: WP_005998687.1

21. Aminopeptidase (pro-gly) (AMPTASEPG)
   H2O + L-Prolinylglycine → Glycine + L-Proline  (cytosol)
   Genes: WP_006001793.1 or WP_006002531.1 or WP_006003117.1

22. Carbamoyl-phosphate synthase (glutamine-hydrolysing) (CBPS), EC 6.3.5.5
   2 ATP + L-Glutamine + H2O + Bicarbonate → 2 ADP + Carbamoyl phosphate + L-Glutamate + 2 H+ + Phosphate  (cytosol)
   Genes: WP_005998842.1 and WP_005998844.1

23. Succinate-semialdehyde dehydrogenase (NADP) (SSALy), EC 1.2.1.79
   H2O + NADP+ + Succinic semialdehyde → 2 H+ + NADPH + Succinate  (cytosol)
   Genes: WP_005998253.1

Genes: WP_005997964.1, WP_006000923.1, WP_005997965.1, WP_006002789.1, WP_006001793.1, WP_006002531.1, WP_006003117.1, WP_005998693.1, WP_005997972.1, WP_005997969.1, WP_005998842.1, WP_005998844.1, WP_006002460.1, WP_040367614.1, WP_005999460.1, WP_005998007.1, WP_005998427.1, WP_005997966.1, WP_005998687.1, WP_005998691.1, WP_005998253.1